N-acetylmuramate degradation in Caviibacterium pharyngocola

Class: Amino-sugar metabolism. Proteins placed by automatic annotation (unreviewed entries).

Member: N-acetylmuramic acid 6-phosphate etherase (EC 4.2.1.126). Genes: murQ (CVP04_05075, A0A2M8RWI5)
  N-acetyl-D-muramate 6-phosphate + H2O = N-acetyl-D-glucosamine 6-phosphate + (R)-lactate [RHEA:26410]
